One subsystem of AGORA2 Enterobacter cloacae GGT036, a genome-scale metabolic model of Enterobacter cloacae GGT036, version 2.01: 4 reactions and 1 gene.

1. a-galactosidase (melibiose), EC 3.2.1.22
   H2O + Melibiose -> D-Galactose + D-glucose  (cytosol)
   Genes: Enterobacter_cloacae_GGT036__.RAST.CDS.4476

2. a-galactosidase (stachyose), EC 3.2.1.22
   H2O + Stachyose <-> D-Galactose + Raffinose  (cytosol)
   Genes: Enterobacter_cloacae_GGT036__.RAST.CDS.4476

3. Raffinose galactohydrolase, EC 3.2.1.22
   H2O + Raffinose -> D-Galactose + Sucrose  (cytosol)
   Genes: Enterobacter_cloacae_GGT036__.RAST.CDS.4476

4. sucrose hydrolyzing enzyme, EC 3.2.1.26
   H2O + Sucrose -> D-Fructose + D-glucose  (cytosol)

Subsystem: Plant polysaccharide degradation